L-methionine biosynthesis via de novo pathway in Cordyceps javanica

Class: Amino-acid biosynthesis. Proteins placed by automatic annotation (unreviewed entries).

Sub-pathway: L-homoserine from L-aspartate
Step 2 of 3: aspartate-semialdehyde dehydrogenase (EC 1.2.1.11). Genes: IF1G_08014 (A0A545VU11)
  L-aspartate 4-semialdehyde + phosphate + NADP(+) = 4-phospho-L-aspartate + NADPH + H(+) [RHEA:24284]
Step 3 of 3: homoserine dehydrogenase (EC 1.1.1.3). Genes: IF1G_05888 (A0A545UZK5), IF1G_11354 (A0A545VIB1)
  L-homoserine + NADP(+) = L-aspartate 4-semialdehyde + NADPH + H(+) [RHEA:15761]

Not placed at a step:
Other members. Genes: IF1G_06243 (A0A545VUZ7)
